EMBL GEMs Vibrio aerogenes CECT 7868, a genome-scale metabolic model of Vibrio aerogenes CECT 7868: subsystems with one or two reactions
The model file names no subsystems; reactions are grouped by the subsystem or pathway that their identifiers have in BiGG, VMH, KEGG or MetaCyc, so a group may be only a fragment of its pathway.

Benzoate degradation
- Coenzyme A + 3-Oxoadipyl-CoA → Acetyl-CoA + Succinyl-CoA in the cytosol. 3-oxoadipyl-CoA thiolase (EC 2.3.1.174), encoded by WP_073604897.1.

Urea cycle and metabolism of amino groups
- 4-Aminobutanal + H2O + Nicotinamide adenine dinucleotide phosphate → 4-Aminobutanoate + 2 H+ + Nicotinamide adenine dinucleotide phosphate - reduced in the cytosol. 4-Aminobutyraldehyde:NAD+ oxidoreductase (EC 1.2.1.3), encoded by WP_073603206.1 or WP_073604299.1.

Galactose metabolism
- H2O + Lactose-6-phosphate → D-Glucose + D-Galactose 6-phosphate in the cytosol. 6-phospho-beta-galactosidase, encoded by WP_073602271.1.
- D-Galactose 6-phosphate ⇌ D-Tagatose 6-phosphate in the cytosol. Galactose-6-phosphate isomerase, no gene assigned.

Carbohydrate Metabolism
- (S)-2-Acetolactate + H+ → CO2 + R Acetoin in the cytosol. Acetolactate decarboxylase (EC 4.1.1.5), encoded by WP_073602625.1.

Fatty Acid Degradation
- H+ + Trans-Hex-2-enoyl-CoA + Nicotinamide adenine dinucleotide - reduced → Hexanoyl-CoA (n-C6:0CoA) + Nicotinamide adenine dinucleotide in the cytosol. Acyl-CoA dehydrogenase (hexanoyl-CoA) (EC 1.3.1.44), encoded by WP_073602478.1.

Alternate Carbon, Butanediol Metabolism
- Coenzyme A + Nicotinamide adenine dinucleotide + R Acetoin → Acetaldehyde + Acetyl-CoA + H+ + Nicotinamide adenine dinucleotide - reduced in the cytosol. Acetoin dehydrogenase, no gene assigned.

Coenzymes and prosthetic groups
- 5-amino-1-(5-phospho-D-ribosyl)imidazole + H2O → 4-Amino-5-hydroxymethyl-2-methylpyrimidine + Glycolaldehyde + 0.5 O2 + Phosphate in the cytosol. 4 amino 5 hydroxymethyl 2 methylpyrimidine synthetase, no gene assigned.

IMP Biosynthesis
- 5-amino-1-(5-phospho-D-ribosyl)imidazole + CO2 ⇌ 5-amino-1-(5-phospho-D-ribosyl)imidazole-4-carboxylate + H+ in the cytosol. Phosphoribosylaminoimidazole carboxylase (EC 4.1.1.21), encoded by WP_073606093.1 and WP_073606094.1.

Stickland Reaction
- 2-Oxoglutarate + D-Alanine ⇌ D-Glutamate + Pyruvate in the cytosol. D-alanine transaminase (EC 2.6.1.21), encoded by WP_073605592.1.

Redox Metabolism
- Hydrogen peroxide + Methanol → Formaldehyde + 2 H2O in the cytosol. Peroxidase (multiple substrates) (EC 1.11.1.7), encoded by WP_073601978.1.
- Formaldehyde + H2O + Nicotinamide adenine dinucleotide → Formate + 2 H+ + Nicotinamide adenine dinucleotide - reduced in the cytosol. Aldehyde dehydrogenase  formaldehyde  NAD (EC 1.2.1.46), encoded by WP_073605490.1.

Purine metabolism
- Allantoin [extracellular space] + H+ [extracellular space] ⇌ Allantoin [cytosol] + H+ [cytosol]. Allantoin transport in via proton symport, encoded by WP_073606114.1.

ATP-driven transport
- ATP [cytosol] + H2O [cytosol] + L-Arginine [extracellular space] → ADP [cytosol] + L-Arginine [cytosol] + H+ [cytosol] + Phosphate [cytosol]. L-arginine transport via ABC system (EC 3.6.3.21), encoded by WP_073602096.1 and WP_073602097.1 and WP_073602098.1 and WP_084193173.1.
- ATP [cytosol] + H2O [cytosol] + L-Lysine [extracellular space] → ADP [cytosol] + H+ [cytosol] + L-Lysine [cytosol] + Phosphate [cytosol]. L-lysine transport via ABC system (EC 3.6.3.21), encoded by WP_073602096.1 and WP_073602097.1 and WP_073602098.1 and WP_084193173.1.

ARG transport
- Ornithine [cytosol] + L-Arginine [extracellular space] ⇌ L-Arginine [cytosol] + Ornithine [extracellular space]. Arginine/ornithine antiporter, encoded by WP_073604982.1.

Glycine, serine and threonine metabolism
- Betaine aldehyde + H2O + Nicotinamide adenine dinucleotide → Glycine betaine + 2 H+ + Nicotinamide adenine dinucleotide - reduced in the cytosol. Betaine-aldehyde dehydrogenase (EC 1.2.1.8), encoded by WP_073602112.1 or WP_073605490.1.
- Glycine + H+ + Lipoylprotein → CO2 + S Aminomethyldihydrolipoylprotein in the cytosol. Glycine-cleavage complex (EC 1.4.4.2), encoded by WP_073605083.1.

Alternate Carbon and Nitrogen source, Amines and Polyamines Metabolism
- Betaine aldehyde + H2O + Nicotinamide adenine dinucleotide phosphate → Glycine betaine + 2 H+ + Nicotinamide adenine dinucleotide phosphate - reduced in the cytosol. Betaine-aldehyde dehydrogenase (EC 1.2.1.8), encoded by WP_073602112.1 or WP_073605490.1.

Starch and sucrose metabolism
- H2O + Cellobiose → 2 D-Glucose in the cytosol. Beta-glucosidase (EC 3.2.1.74), encoded by WP_073604028.1 or WP_073604708.1.

Other Amino Acid Metabolism
- Choline + Nicotinamide adenine dinucleotide → Betaine aldehyde + H+ + Nicotinamide adenine dinucleotide - reduced in the cytosol. Choline dehydrogenase (EC 1.1.1.1), encoded by WP_073602108.1 or WP_073604591.1 or WP_073605754.1.
- D-Alanine + H2O + O2 → Hydrogen peroxide + Ammonium + Pyruvate in the cytosol. D amino acid oxidase (EC 1.4.3.3), encoded by WP_073602893.1.

Nucleotide Metabolism
- CMP + H+ + H2O → Ammonium + UMP in the cytosol. CMP deaminase (EC 3.5.4.12), encoded by WP_073604996.1.
- H+ + H2O + 5-Methylcytosine ⇌ Ammonium + Thymine in the cytosol. 5-Methylcytosine aminohydrolase (EC 3.5.4.1), encoded by WP_073603888.1.

Nucleotides
- CMP + CTP ⇌ 2 CDP in the cytosol. Adenylate kinase, encoded by WP_073603814.1.
- CTP + DCMP ⇌ CDP + DCDP in the cytosol. Adenylate kinase, encoded by WP_073603814.1.

Amino acids and related molecules
- D-Alanyl-D-alanine + H2O → 2 D-Alanine in the extracellular space. D alanyl aminopeptidase (EC 3.4.13.22), encoded by WP_073603939.1.

Pyrimidine metabolism
- DCMP + H+ + H2O ⇌ DUMP + Ammonium in the cytosol. DCMP deaminase (EC 3.5.4.12), encoded by WP_073604996.1.

Riboflavin metabolism
- GTP + 3 H2O → Formate + 2 H+ + Diphosphate + 2 5 Diamino 6 hydroxy 4 5 phosphoribosylamino pyrimidine in the cytosol. GTP cyclohydrolase II, encoded by WP_073602511.1 or WP_073605938.1.
- H+ + H2O + 2 5 Diamino 6 hydroxy 4 5 phosphoribosylamino pyrimidine → 5-Amino-6-(5'-phosphoribosylamino)uracil + Ammonium in the cytosol. Diaminohydroxyphosphoribosylaminopyrimidine deaminase, no gene assigned.

Pyrimidine catabolism
- 5,6-dihydrouracil + Nicotinamide adenine dinucleotide phosphate ⇌ H+ + Nicotinamide adenine dinucleotide phosphate - reduced + Uracil in the cytosol. Dihydrouracil dehydrogenase (NADP) (EC 1.3.1.2), encoded by WP_073606111.1.

Fatty acid activation
- ATP + Coenzyme A + Hexadecanoate (n-C16:0) → AMP + Palmitoyl-CoA (n-C16:0CoA) + Diphosphate in the cytosol. Fatty acid  CoA ligase  hexadecanoate (EC 6.2.1.3), encoded by WP_073602691.1.

Methane metabolism
- Formate + Nicotinamide adenine dinucleotide → CO2 + Nicotinamide adenine dinucleotide - reduced in the cytosol. Formate dehydrogenase (EC 1.2.1.2), encoded by WP_073602157.1 and WP_073603560.1.

Wood Ljungadhl Pathway
- CO2 + H+ + Ferredoxin (reduced form 4:2) → Formate + Ferredoxin (oxidized form 4:2) in the cytosol. Formate Dehydrogenase(Ferredoxin dependent), encoded by WP_073603562.1.

Phosphate and sulfur
- O2 + Taurine + Flavin mononucleotide reduced → FMN + H+ + H2O + Sulfite + Aminoacetaldehyde in the cytosol. FMN dependent monooxygenase  taurine, no gene assigned.
- 4 H+ + 3 Nicotinamide adenine dinucleotide phosphate - reduced + Sulfite → 3 H2O + Hydrogen sulfide + 3 Nicotinamide adenine dinucleotide phosphate in the cytosol. Sulfite reductase  NADPH2 (EC 1.8.1.2), encoded by WP_073604384.1.

Energy Metabolism
- 2 Flavodoxin reduced + H+ + Nicotinamide adenine dinucleotide - reduced + 2 Nicotinamide adenine dinucleotide phosphate ⇌ 2 Flavodoxin semi oxidized + Nicotinamide adenine dinucleotide + 2 Nicotinamide adenine dinucleotide phosphate - reduced in the cytosol. Flavodoxin : nadp reductase, no gene assigned.
- Flavin adenine dinucleotide reduced + 2 Nicotinamide adenine dinucleotide + Ferredoxin (reduced form 4:2) ⇌ Flavin adenine dinucleotide oxidized + 2 Nicotinamide adenine dinucleotide - reduced + Ferredoxin (oxidized form 4:2) in the cytosol. NAD:FAD oxidoreductase, no gene assigned.

Membrane bioenergetics
- FMN + H+ + Nicotinamide adenine dinucleotide phosphate - reduced → Nicotinamide adenine dinucleotide phosphate + Flavin mononucleotide reduced in the cytosol. FMN reductase  NADPH dependent, encoded by WP_073603798.1.

One carbon pool by folate
- 5,6,7,8-Tetrahydrofolate + S Aminomethyldihydrolipoylprotein → 5,10-Methylenetetrahydrofolate + Ammonium + Dihydrolipolprotein in the cytosol. Glycine cleavage complex (EC 2.1.2.10), no gene assigned.

Glucan Metabolism
- 3 H2O + Beta-1,3/1,4-glucan (Barley, n=4, Glc beta1->3,4 Glc) → 4 D-Glucose in the cytosol. Glucan hydrolysis by beta-1,4- and beta-1,3 glucosidase, encoded by WP_073603000.1 or WP_073604028.1 or WP_073604708.1.
- 5 H2O + Beta-1,3/1,4-glucan (Barley, n=6, Glc beta1->3,4 Glc) → 6 D-Glucose in the cytosol. Glucan hydrolysis by beta-1,4- and beta-1,3 glucosidase, encoded by WP_073603000.1 or WP_073604028.1 or WP_073604708.1.

Calvin cycle/Pentose phosphate pathway
- (R)-S-Lactoylglutathione ⇌ Reduced glutathione + Methylglyoxal in the cytosol. Glyoxalase I; Ni-dependent (EC 4.4.1.5), encoded by WP_073605642.1.

Nitrite metabolism
- 2 H+ + Nicotinamide adenine dinucleotide - reduced + Hydroxylamine → H2O + Nicotinamide adenine dinucleotide + Ammonium in the cytosol. Hydroxylamine reductase (EC 1.7.99.1), encoded by WP_073606029.1.
- Nitrate + Reduced thioredoxin → H2O + Nitrite + Oxidized thioredoxin in the cytosol. NTRARz, encoded by WP_073603785.1.

Butanoate metabolism
- CO2 + H2O ⇌ H+ + Bicarbonate in the cytosol. HCO3 equilibration reaction (EC 4.2.1.1), encoded by WP_073603356.1 (can also be spontaneous).

Terpenoid backbone biosynthesis
- Hydroxymethylglutaryl CoA → Acetoacetate + Acetyl-CoA in the cytosol. Hydroxymethylglutaryl-CoA lyase (EC 4.1.3.4), no gene assigned.

Central Metabolism
- Myo-Inositol + Nicotinamide adenine dinucleotide → H+ + Nicotinamide adenine dinucleotide - reduced + 2-Inosose in the cytosol. Inositol 2-dehydrogenase (EC 1.1.1.18), encoded by WP_073602127.1 or WP_073604238.1.

Laminarine Metabolism
- H2O + Laminaribiose → 2 D-Glucose in the cytosol. Laminaribiase, encoded by WP_073604028.1 or WP_073604708.1.
- 14 H2O + Laminarin (n=30 repeat units, beta -1,3 glc) → 15 Laminaribiose in the extracellular space. Laminarinase (extracellular), encoded by WP_073603000.1.

Polyprenyl Metabolism
- 2-C-methyl-D-erythritol 2,4-cyclodiphosphate + H+ → 1-hydroxy-2-methyl-2-(E)-butenyl 4-diphosphate + H2O in the cytosol. 2C-methyl-D-erythritol 2,4 cyclodiphosphate dehydratase, encoded by WP_073603764.1.

1 2 Propanediol Catabolism
- Coenzyme A + Nicotinamide adenine dinucleotide + Propanal ⇌ H+ + Nicotinamide adenine dinucleotide - reduced + Propanoyl-CoA in the cytosol. Methylmalonate-semialdehyde dehydrogenase (propanol) (EC 1.2.1.87), no gene assigned.

Inositol Metabolism
- Coenzyme A + Malonate semialdehyde + Nicotinamide adenine dinucleotide → Acetyl-CoA + CO2 + Nicotinamide adenine dinucleotide - reduced in the cytosol. Methylmalonate-semialdehyde dehydrogenase (malonic semialdehyde) (EC 1.2.1.27), encoded by WP_073605848.1.

Other
- H+ + Ammonia ⇌ Ammonium in the cytosol. Ammomnium proton dissociation, spontaneous (no gene).

Biomass and maintenance functions
- ATP + H2O → ADP + H+ + Phosphate in the cytosol. Nucleoside-triphosphatase (ATP) (EC 3.6.4.9), encoded by WP_073603317.1 or WP_073603683.1 or WP_073603771.1 or WP_073604944.1.
- ATP + H2O → ADP + H+ + Phosphate in the cytosol. ATP maintenance requirement (EC 3.6.1.15, 3.6.1.3, 3.6.1.5), spontaneous (no gene).

Nitrate Reduction Pathway
- 5 H+ + Nitrite + 2 Ferredoxin (reduced form 4:2) → H2O + 2 Ferredoxin (oxidized form 4:2) + Hydroxylamine in the cytosol. Nitrite Reductase (hydroxylamine forming), no gene assigned.

ORN transport
- ATP [cytosol] + H2O [cytosol] + Ornithine [extracellular space] → ADP [cytosol] + H+ [cytosol] + Ornithine [cytosol] + Phosphate [cytosol]. Ornithine transport via ABC system (EC 3.6.3.21), encoded by WP_073602096.1 and WP_073602097.1 and WP_073602098.1 and WP_084193173.1.

Aromatic Acid Breakdown
- Phenylacetic acid [extracellular space] ⇌ Phenylacetic acid [periplasm]. Phenylacetic acid transport via outer membrane porin, encoded by WP_073603321.1 or WP_073604712.1 or WP_073605399.1 or WP_073605817.1.

Respiration
- ATP + Diphosphate → ADP + Inorganic triphosphate in the cytosol. Polyphosphate kinase, encoded by WP_073603790.1.
- ATP + Phosphate → ADP + Diphosphate in the cytosol. Polyphosphate kinase, encoded by WP_073603790.1.

Vitamin B6 metabolism
- O2 + Pyridoxine → Hydrogen peroxide + Pyridoxal in the cytosol. Pyridoxine oxidase (EC 1.4.3.5), encoded by WP_073605374.1.

Raffinose Metabolism
- H2O + Raffinose → D-Fructose + Melibiose in the cytosol. Raffinose hydrolyzing enzyme (EC 3.2.1.26), encoded by WP_073602617.1 or WP_073605571.1.

Alternate Carbon source
- H2O + Raffinose → D-Fructose + Melibiose in the periplasm. Raffinose hydrolase (EC 3.2.1.26), encoded by WP_073602617.1.

Fructose and mannose metabolism
- Nicotinamide adenine dinucleotide + D-Sorbitol → D-Fructose + H+ + Nicotinamide adenine dinucleotide - reduced in the cytosol. D sorbitol dehydrogenase  D fructose producing (EC 1.1.1.15), no gene assigned.

Secondary transporters
- H+ [extracellular space] + D-Sorbitol [extracellular space] → H+ [cytosol] + D-Sorbitol [cytosol]. D sorbitol transport in via proton symport, encoded by WP_073604581.1.

Glycogen and sucrose metabolism
- D-Fructose 6-phosphate + UDPglucose → H+ + Sucrose 6-phosphate + UDP in the cytosol. Sucrose phosphate synthase (EC 2.4.1.14), encoded by WP_073605004.1.

Oxidoreduction of electron transfer metabolites
- H+ + Nicotinamide adenine dinucleotide phosphate - reduced + Succinyl-CoA ⇌ Coenzyme A + Nicotinamide adenine dinucleotide phosphate + Succinic semialdehyde in the cytosol. Succinyl-coA reductase (NADPH) (EC 1.2.1.76), encoded by WP_073605733.1.

SUCC transport
- ATP [cytosol] + H2O [cytosol] + Succinate [extracellular space] → ADP [cytosol] + H+ [cytosol] + Phosphate [cytosol] + Succinate [cytosol]. Succinate transport via ABC system, encoded by WP_073603349.1.

FUM transport
- Succinate [cytosol] + Fumarate [extracellular space] ⇌ Fumarate [cytosol] + Succinate [extracellular space]. Succinate:fumarate antiporter, encoded by WP_073602087.1 or WP_073604572.1.

Cofactor and Prosthetic Group Metabolism
- Hydrogen peroxide + Reduced thioredoxin → 2 H2O + Oxidized thioredoxin in the cytosol. Hydrogen peroxide reductase (thioredoxin) (EC 1.11.1.16), encoded by (WP_073602091.1 and WP_073602422.1) or (WP_073602422.1 and WP_073603653.1).

Tryptophan metabolism
- 2-Oxoglutarate + L-Tryptophan ⇌ L-Glutamate + Indolepyruvate in the cytosol. Tryptophan transaminase (EC 2.6.1.27), encoded by WP_073601941.1 or WP_073603739.1 or WP_073603936.1 or WP_073606117.1.

Aminosugar metabolism
- H2O + UDP-N-acetyl-D-glucosamine → N-Acetyl-D-mannosamine + H+ + UDP in the cytosol. UDP-N-acetyl-D-glucosamine 2-epimerase (Hydrolysis) (EC 5.1.3.7), encoded by WP_073601899.1.